MapMan bin: Vesicle trafficking > endocytic trafficking > ESCRT-mediated sorting > ESCRT-III complex > regulatory component PROS
Species: Aegilops tauschii
Database: MapMan bin assignment (PLAZA 5.0)
Identifier: 22.4.1.3.8
Parent bin: Vesicle trafficking > endocytic trafficking > ESCRT-mediated sorting > ESCRT-III complex

Genes assigned to this bin (1):
- AET7Gv20759500
